A KEGG organism pathway
Organism: Cellulomonas dongxiuzhuiae (Prokaryotes > Bacteria > Actinomycetota > Cellulomonas)
Projected from a reference pathway through KEGG orthologs, so not all of it need apply to this organism.
Only part of this genome's gene assignments is listed here.

[Reactions]
  Acrylamide => Acrylic acid. Acrylic acid + Ammonia <=> Acrylamide + H2O (R05551, EC 3.5.1.4). Catalysed by amidase: KKR89_13770, KKR89_14990.
  3-Vinylcatechol => 2-Hydroxy-6-oxoocta-2,4,7-trienoate. 3-Vinylcatechol + Oxygen <=> 2-Hydroxy-6-oxoocta-2,4,7-trienoate (R05404, EC 1.13.11.2). Catalysed by catechol 2,3-dioxygenase: KKR89_16115.
  2-Phenylacetamide => Phenylacetic acid. 2-Phenylacetamide + H2O <=> Phenylacetic acid + Ammonia (R02540, EC 3.5.1.4). Catalysed by amidase: KKR89_13770, KKR89_14990.

The pathway described above: Styrene degradation - Cellulomonas dongxiuzhuiae
KEGG pathway cdon00643
Class: Metabolism > Xenobiotics biodegradation and metabolism
